Molybdopterin biosynthesis in Roseivirga spongicola

Class: Cofactor biosynthesis. Proteins placed by automatic annotation (unreviewed entries).

Member: molybdopterin adenylyltransferase (EC 2.7.7.75). Genes: AWW68_14975 (A0A150X6H9)
  molybdopterin + ATP + H(+) = adenylyl-molybdopterin + diphosphate [RHEA:31331]
Member: molybdopterin molybdotransferase (EC 2.10.1.1). Genes: AWW68_13400 (A0A150X4N5)
  adenylyl-molybdopterin + molybdate = Mo-molybdopterin + AMP + H(+) [RHEA:35047]
Member: GTP 3',8-cyclase (EC 4.1.99.22). Genes: AWW68_13395 (A0A150X4Q0)
  GTP + AH2 + S-adenosyl-L-methionine = (8S)-3',8-cyclo-7,8-dihydroguanosine 5'-triphosphate + 5'-deoxyadenosine + L-methionine + A + H(+) [RHEA:49576]
Member: cyclic pyranopterin monophosphate synthase (EC 4.6.1.17). Genes: AWW68_13405 (A0A150X4N0)
  (8S)-3',8-cyclo-7,8-dihydroguanosine 5'-triphosphate = cyclic pyranopterin phosphate + diphosphate [RHEA:49580]
